# Tryptophan metabolism - Anopheles albimanus
KEGG pathway aali00380
Organism: Anopheles albimanus (Eukaryotes > Animals > Insects > Diptera)
Derived from the reference map by orthology, which does not show that the pathway is active here.
Class: Metabolism > Amino acid metabolism

## Melatonin biosynthesis, animals, tryptophan => serotonin => melatonin (module M00037, partly present)
1. L-Tryptophan => 5-Hydroxy-L-tryptophan. Tetrahydrobiopterin + L-Tryptophan + Oxygen <=> 5-Hydroxy-L-tryptophan + Dihydrobiopterin + H2O (R01814, EC 1.14.16.4). Catalysed by tryptophan 5-monooxygenase: Trhn (118465569).
2. 5-Hydroxy-L-tryptophan => Serotonin. 5-Hydroxy-L-tryptophan <=> Serotonin + CO2 (R02701, EC 4.1.1.28). Catalysed by aromatic-L-amino-acid/L-tryptophan decarboxylase: 118456422.
3. Serotonin => N-Acetylserotonin. Acetyl-CoA + Serotonin <=> CoA + N-Acetylserotonin (R02911, EC 2.3.1.87). Catalysed by arylalkylamine N-acetyltransferase: speck (118456883).
4. N-Acetylserotonin => Melatonin. Reaction R03130. No gene is listed for this step.

## Further reactions
L-Tryptophan => L-Formylkynurenine. L-Tryptophan + Oxygen <=> L-Formylkynurenine (R00678, EC 1.13.11.11). Catalysed by tryptophan 2,3-dioxygenase: vermilion (118468757).
L-Formylkynurenine => L-Kynurenine. L-Formylkynurenine + H2O <=> Formate + L-Kynurenine (R01959, EC 3.5.1.9). Catalysed by arylformamidase: 118459396.
L-Kynurenine => 3-Hydroxy-L-kynurenine. L-Kynurenine + Oxygen + NADPH + H+ <=> 3-Hydroxy-L-kynurenine + NADP+ + H2O (R01960, EC 1.14.13.9). Catalysed by kynurenine 3-monooxygenase: cn (118467082).
L-Tryptophan => Tryptamine. L-Tryptophan <=> Tryptamine + CO2 (R00685, EC 4.1.1.105, 4.1.1.28). Catalysed by aromatic-L-amino-acid/L-tryptophan decarboxylase: 118456422.
3-Hydroxyanthranilate => Cinnavalininate. 2 3-Hydroxyanthranilate + 4 Oxygen <=> Cinnavalininate + 2 Superoxide + 2 Hydrogen peroxide + 2 H+ (R02670, EC 1.11.1.6). Catalysed by catalase: 118463499.
Indole-3-acetaldehyde => Indole-3-acetate. Indole-3-acetaldehyde + NAD+ + H2O <=> Indole-3-acetate + NADH + H+ (R02678, EC 1.2.1.3). Catalysed by aldehyde dehydrogenase (NAD+): Aldh (118456428), 118457811, 118458539; aldehyde dehydrogenase family 7 member A1: Aldh7A1 (118456158).
Formylanthranilate => Anthranilate. Formylanthranilate + H2O <=> Formate + Anthranilate (R00988, EC 3.5.1.9). Catalysed by arylformamidase: 118459396.
L-Kynurenine => 4-(2-Aminophenyl)-2,4-dioxobutanoate. L-Kynurenine + 2-Oxoglutarate <=> 4-(2-Aminophenyl)-2,4-dioxobutanoate + L-Glutamate (R01956, EC 2.6.1.7). Catalysed by kynurenine---oxoglutarate transaminase / cysteine-S-conjugate beta-lyase / glutamine---phenylpyruvate transaminase: Kyat (118466585).
3-Hydroxy-L-kynurenine => 4-(2-Amino-3-hydroxyphenyl)-2,4-dioxobutanoate. 3-Hydroxy-L-kynurenine + 2-Oxoglutarate <=> 4-(2-Amino-3-hydroxyphenyl)-2,4-dioxobutanoate + L-Glutamate (R04171, EC 2.6.1.7). Catalysed by kynurenine---oxoglutarate transaminase / cysteine-S-conjugate beta-lyase / glutamine---phenylpyruvate transaminase: Kyat.
3-Hydroxykynurenamine => 4,8-Dihydroxyquinoline. 3-Hydroxykynurenamine + Oxygen <=> 4,8-Dihydroxyquinoline + Ammonia + Hydrogen peroxide (R04907, EC 1.4.3.4). Catalysed by monoamine oxidase: shps (118463073).
2-Oxoadipate => Glutaryl-CoA. 2-Oxoadipate + CoA + NAD+ <=> Glutaryl-CoA + CO2 + NADH + H+ (R01933, EC 1.2.1.-). Catalysed by dihydrolipoyl dehydrogenase: 118467027; 2-oxoglutarate dehydrogenase E2 component (dihydrolipoamide succinyltransferase): 118467444; 2-oxoadipate dehydrogenase E1 component: 118463029.
Glutaryl-CoA => Crotonoyl-CoA. Glutaryl-CoA + Electron-transferring flavoprotein <=> Crotonoyl-CoA + Reduced electron-transferring flavoprotein + CO2 (R02488, EC 1.3.8.6). Catalysed by glutaryl-CoA dehydrogenase: 118456453.
Crotonoyl-CoA => (S)-3-Hydroxybutanoyl-CoA. (S)-3-Hydroxybutanoyl-CoA <=> Crotonoyl-CoA + H2O (R03026, EC 4.2.1.17). Catalysed by enoyl-CoA hydratase: Echs1 (118466744); enoyl-CoA hydratase / long-chain 3-hydroxyacyl-CoA dehydrogenase: Mtpalpha (118456776).
Acetoacetyl-CoA => Acetyl-CoA. 2 Acetyl-CoA <=> CoA + Acetoacetyl-CoA (R00238, EC 2.3.1.9). Catalysed by acetyl-CoA C-acetyltransferase: Acat1 (118465561), Acat2 (118461716).
5-Hydroxy-N-formylkynurenine => 5-Hydroxykynurenine. 5-Hydroxy-N-formylkynurenine + H2O <=> 5-Hydroxykynurenine + Formate (R04911, EC 3.5.1.9). Catalysed by arylformamidase: 118459396.
5-Hydroxykynurenine => 5-Hydroxykynurenamine. 5-Hydroxykynurenamine + CO2 <=> 5-Hydroxykynurenine (R04909, EC 4.1.1.28). Catalysed by aromatic-L-amino-acid/L-tryptophan decarboxylase: 118456422.
5-Hydroxykynurenamine => 4,6-Dihydroxyquinoline. 5-Hydroxykynurenamine + H2O + Oxygen <=> 4,6-Dihydroxyquinoline + Ammonia + Hydrogen peroxide + H2O (R04908, EC 1.4.3.4). Catalysed by monoamine oxidase: shps.
Serotonin => 5-Hydroxyindoleacetaldehyde. Serotonin + H2O + Oxygen <=> 5-Hydroxyindoleacetaldehyde + Ammonia + Hydrogen peroxide (R02908, EC 1.4.3.4). Catalysed by monoamine oxidase: shps.
5-Hydroxyindoleacetaldehyde => 5-Hydroxyindoleacetate. 5-Hydroxyindoleacetaldehyde + NAD+ + H2O <=> 5-Hydroxyindoleacetate + H+ + NADH (R04903, EC 1.2.1.3). Catalysed by aldehyde dehydrogenase (NAD+): Aldh, 118457811, 118458539; aldehyde dehydrogenase family 7 member A1: Aldh7A1.
Tryptamine => Indole-3-acetaldehyde. Tryptamine + H2O + Oxygen <=> Indole-3-acetaldehyde + Ammonia + Hydrogen peroxide (R02173, EC 1.4.3.4). Catalysed by monoamine oxidase: shps.
